Pentose phosphate pathway in Mycoplasma anatis 1340
Subsystem of EMBL GEMs Mycoplasma anatis 1340, a genome-scale metabolic model of Mycoplasma anatis 1340. It holds 7 reactions and 6 genes.
The model file names no subsystems; reactions are grouped by the subsystem or pathway that their identifiers have in BiGG, VMH, KEGG or MetaCyc, so a group may be only a fragment of its pathway.

1. Glucose 6 phosphate isomerase, EC 5.3.1.9
   D-Glucose 6-phosphate <=> Beta D glucose 6 phosphate  (cytosol)
   Genes: WP_006886892.1

2. Ribose-5-phosphate isomerase, EC 5.3.1.6
   Alpha-D-Ribose 5-phosphate <=> D-Ribulose 5-phosphate  (cytosol)
   Genes: DP067_RS00670

3. Ribulose 5-phosphate 3-epimerase, EC 5.1.3.1
   D-Ribulose 5-phosphate <=> D-Xylulose 5-phosphate  (cytosol)
   Genes: DP067_RS01345 or WP_083815543.1

4. Transketolase, EC 2.2.1.1
   Alpha-D-Ribose 5-phosphate + D-Xylulose 5-phosphate <=> Glyceraldehyde 3-phosphate + Sedoheptulose 7-phosphate  (cytosol)
   Genes: DP067_RS03075

5. Transketolase, EC 2.2.1.1
   D-Erythrose 4-phosphate + D-Xylulose 5-phosphate <=> D-Fructose 6-phosphate + Glyceraldehyde 3-phosphate  (cytosol)
   Genes: DP067_RS03075

6. Phosphofructokinase (s7p), EC 2.7.1.11
   ATP + Sedoheptulose 7-phosphate => ADP + H+ + Sedoheptulose 1,7-bisphosphate  (cytosol)
   Genes: pfkA

7. Sedoheptulose 1,7-bisphosphate D-glyceraldehyde-3-phosphate-lyase, EC 4.1.2.13
   Sedoheptulose 1,7-bisphosphate <=> Dihydroxyacetone phosphate + D-Erythrose 4-phosphate  (cytosol)